# Glyma.03G143100 targets

Organism: Glycine max
Source: PlantRegMap
Method: promoter scan with the factor's binding motif, no further support

Genes with the motif in their promoter (290):
Glyma.01G022600, Glyma.01G066800, Glyma.01G080700, Glyma.01G151300, Glyma.01G159400, Glyma.01G188800, Glyma.01G192400, Glyma.01G225100, Glyma.02G002300, Glyma.02G021000, Glyma.02G054200, Glyma.02G056400, Glyma.02G086100, Glyma.02G119300, Glyma.02G153600, Glyma.02G162100, Glyma.02G173200, Glyma.02G181500, Glyma.02G184900, Glyma.02G202800, Glyma.02G226300, Glyma.02G239600, Glyma.02G255400, Glyma.02G292800, Glyma.03G008200,
Glyma.03G058300, Glyma.03G062000, Glyma.03G075700, Glyma.03G101600, Glyma.03G119700, Glyma.03G135200, Glyma.03G136800, Glyma.03G149900, Glyma.03G167200, Glyma.03G183800, Glyma.03G197900, Glyma.03G203200, Glyma.03G206500, Glyma.03G228400, Glyma.03G232200, Glyma.03G247800, Glyma.04G006500, Glyma.04G013000, Glyma.04G015200, Glyma.04G065700, Glyma.04G106500, Glyma.04G122200, Glyma.04G153700, Glyma.04G155700, Glyma.04G181200,
Glyma.04G182100, Glyma.04G189600, Glyma.04G203700, Glyma.04G220300, Glyma.04G222500, Glyma.04G245700, Glyma.04G248500, Glyma.04G254100, Glyma.05G020700, Glyma.05G045900, Glyma.05G102000, Glyma.05G112100, Glyma.05G136100, Glyma.05G137800, Glyma.05G158100, Glyma.05G189200, Glyma.05G191300, Glyma.05G191500, Glyma.05G202300, Glyma.05G248600, Glyma.06G006200, Glyma.06G011700, Glyma.06G013400, Glyma.06G026700, Glyma.06G047600,
Glyma.06G067400, Glyma.06G099600, Glyma.06G113100, Glyma.06G167200, Glyma.06G221000, Glyma.06G227400, Glyma.06G234200, Glyma.06G236000, Glyma.06G248900, Glyma.07G013900, Glyma.07G016100, Glyma.07G027900, Glyma.07G033900, Glyma.07G047800, Glyma.07G070800, Glyma.07G071800, Glyma.07G077400, Glyma.07G087000, Glyma.07G091600, Glyma.07G094300, Glyma.07G101000, Glyma.07G129600, Glyma.07G132800, Glyma.07G132900, Glyma.07G169400,
Glyma.07G188600, Glyma.07G200900, Glyma.07G244000, Glyma.07G261400, Glyma.07G261800, Glyma.08G009700, Glyma.08G044400, Glyma.08G053700, Glyma.08G067000, Glyma.08G067900, Glyma.08G077000, Glyma.08G106400, Glyma.08G140000, Glyma.08G177800, Glyma.08G180900, Glyma.08G240000, Glyma.08G245100, Glyma.08G289800, Glyma.08G292700, Glyma.08G314500, Glyma.08G316000, Glyma.08G359500, Glyma.08G359800, Glyma.09G026200, Glyma.09G042200,
Glyma.09G057900, Glyma.09G059400, Glyma.09G064700, Glyma.09G086800, Glyma.09G104500, Glyma.09G218600, Glyma.09G218900, Glyma.09G220800, Glyma.09G223600, Glyma.09G238300, Glyma.09G259300, Glyma.09G274800, Glyma.09G278500, Glyma.10G020600, Glyma.10G029400, Glyma.10G044500, Glyma.10G053300, Glyma.10G056300, Glyma.10G094100, Glyma.10G109500, Glyma.10G130800, Glyma.10G144100, Glyma.10G147600, Glyma.10G154900, Glyma.10G170200,
Glyma.10G193500, Glyma.10G194200, Glyma.10G196800, Glyma.10G209200, Glyma.10G211700, Glyma.10G246100, Glyma.10G246400, Glyma.10G252800, Glyma.10G256300, Glyma.10G263400, Glyma.10G266500, Glyma.10G274000, Glyma.10G280200, Glyma.10G285700, Glyma.10G293600, Glyma.11G020100, Glyma.11G031600, Glyma.11G065200, Glyma.11G103000, Glyma.11G110200, Glyma.11G167700, Glyma.11G180600, Glyma.11G194500, Glyma.11G211600, Glyma.11G216300,
Glyma.11G245800, Glyma.11G250500, Glyma.12G009100, Glyma.12G009200, Glyma.12G010000, Glyma.12G018900, Glyma.12G052400, Glyma.12G065300, Glyma.12G075000, Glyma.12G119000, Glyma.12G161500, Glyma.12G213900, Glyma.13G030300, Glyma.13G033000, Glyma.13G039900, Glyma.13G069400, Glyma.13G105700, Glyma.13G123500, Glyma.13G124100, Glyma.13G177800, Glyma.13G195700, Glyma.13G224800, Glyma.13G260900, Glyma.13G261400, Glyma.13G283900,
Glyma.13G293500, Glyma.13G303900, Glyma.13G344000, Glyma.13G368800, Glyma.14G020000, Glyma.14G056400, Glyma.14G111800, Glyma.14G123100, Glyma.14G132900, Glyma.14G167400, Glyma.15G002300, Glyma.15G016700, Glyma.15G030200, Glyma.15G030300, Glyma.15G044600, Glyma.15G058300, Glyma.15G069000, Glyma.15G164000, Glyma.15G165700, Glyma.15G167500, Glyma.15G180200, Glyma.15G201100, Glyma.15G201200, Glyma.15G211200, Glyma.15G221900,
Glyma.15G224900, Glyma.15G239500, Glyma.16G036400, Glyma.16G085700, Glyma.16G091800, Glyma.16G099600, Glyma.16G108400, Glyma.16G112500, Glyma.16G117300, Glyma.16G146500, Glyma.16G171000, Glyma.16G171600, Glyma.16G195000, Glyma.16G219200, Glyma.17G000800, Glyma.17G004100, Glyma.17G011800, Glyma.17G053700, Glyma.17G055600, Glyma.17G104300, Glyma.17G114100, Glyma.17G148400, Glyma.17G176300, Glyma.17G252500, Glyma.18G050500,
Glyma.18G099700, Glyma.18G111800, Glyma.18G143900, Glyma.18G144800, Glyma.18G164600, Glyma.18G220700, Glyma.18G286100, Glyma.18G294400, Glyma.18G296200, Glyma.19G003900, Glyma.19G017800, Glyma.19G026800, Glyma.19G037400, Glyma.19G044600, Glyma.19G075100, Glyma.19G136200, Glyma.19G145100, Glyma.19G154900, Glyma.19G155100, Glyma.19G195800, Glyma.19G204100, Glyma.19G207200, Glyma.19G225700, Glyma.19G236600, Glyma.20G054500,
Glyma.20G065600, Glyma.20G109300, Glyma.20G116900, Glyma.20G140400, Glyma.20G152300, Glyma.20G154700, Glyma.20G167300, Glyma.20G168900, Glyma.20G174300, Glyma.20G189300, Glyma.20G218200, Glyma.20G219800, Glyma.20G224800, Glyma.20G237000, Glyma.U029200
